L-leucine biosynthesis in Porphyromonas gulae

Class: Amino-acid biosynthesis. Proteins placed by automatic annotation (unreviewed entries).

Sub-pathway: L-leucine from 3-methyl-2-oxobutanoate
Step 4 of 4: branched-chain-amino-acid transaminase (EC 2.6.1.42). Genes: HR15_00625 (A0A099WZR1)
  L-leucine + 2-oxoglutarate = 4-methyl-2-oxopentanoate + L-glutamate [RHEA:18321]
  L-valine + 2-oxoglutarate = 3-methyl-2-oxobutanoate + L-glutamate [RHEA:24813]
  L-isoleucine + 2-oxoglutarate = (S)-3-methyl-2-oxopentanoate + L-glutamate [RHEA:24801]
